EMBL GEMs Desulfotomaculum ruminis DSM 2154: Exchange and demand reactions
Organism: Desulfotomaculum ruminis DSM 2154
145 reactions.

Boundary reactions, extracellular space, both ways: D-Glucose; H2O; Meso-2,6-Diaminoheptanedioate; H+; 2-Phosphoglycolate; L-Leucine; 3 Hydroxyphenylacetic acid; 3-Methylbutanoic acid; L-alanine-D-glutamate-meso-2,6-diaminoheptanedioate; 4-Aminobenzoate; 4-Hydroxybenzaldehyde; 4-Hydroxybenzoate; L-Alanine; Chloride; L-Arabinose; 4-Aminobutanoate; Acetaldehyde; Acetate; Phosphate; Ammonium; Adenine; 2-Oxoglutarate; L-Malate; D-Alanyl-D-alanine; D-Alanine; L-Glutamine; L-Threonine; L-Arginine; Cys-Gly; Maltose; N-Acetyl-D-glucosamine(anhydrous)N-Acetylmuramic acid; Fe3+; L-Lysine; Ornithine; L-Aspartate; Arsenite; Arsenate; Potassium; L-Proline; Methanol; R R 2 3 Butanediol; Butyrate (n-C4:0); Benzaldehyde; Benzoate; Calcium; 1,5-Diaminopentane; Citrate; Magnesium; Mn2+; Co2+; Zinc; Succinate; Formate; Oxalate; CO2; Cu2+; O2; L-Glutamate; Decanoate (n-C10:0); D-Lactate; Deoxyribose; Ethanolamine; Ethanol; H2; Fe2+; Enterochelin; Fe-enterobactin; Fumarate; Sn-Glycero-3-phosphoethanolamine; Glycerophosphoglycerol; D-Galactose; L-Galactonate; Galactitol; D-Glucuronate; Glycine betaine; Glycolate; Glycerol; Guanine; Hydrogen sulfide; Protoheme; L-Histidine; 4-Hydroxyphenylacetate; Hypoxanthine; Taurine; Indole 3 acetaldehyde; L-Isoleucine; Myo-Inositol; L-Lactate; D-Malate; Maltotetraose; D-Mannose; Two linked disacharide pentapeptide murein units (uncrosslinked, middle of chain); Two disacharide linked murein units, pentapeptide crosslinked tetrapeptide (A2pm->D-ala) (middle of chain); Two disacharide linked murein units, pentapeptide corsslinked tripeptide (A2pm->A2pm) (middle of chain); Three linked disacharide pentapeptide murein units (uncrosslinked, middle of chain); Three disacharide linked murein units (pentapeptide crosslinked tetrapeptide (A2pm->D-ala) tetrapeptide corsslinked tetrapeptide (A2pm->D-ala)) (middle of chain); Two disacharide linked murein units, tetrapeptide corsslinked tetrapeptide (A2pm->D-ala) (middle of chain); Three disacharide linked murein units (tetrapeptide crosslinked tetrapeptide (A2pm->D-ala) & tetrapeptide corsslinked tetrapeptide (A2pm->D-ala)) (middle of chain); Two linked disacharide pentapeptide and tetrapeptide murein units (uncrosslinked, middle of chain); Two linked disacharide tetrapeptide murein units (uncrosslinked, middle of chain); Two linked disacharide tetrapeptide and tripeptide murein units (uncrosslinked, middle of chain); Two linked disacharide pentapeptide and tripeptide murein units (uncrosslinked, middle of chain); Melibiose; Molybdate; Undecaprenyl-diphospho-N-acetylmuramoyl-(N-acetylglucosamine)-L-ala-D-glu-meso-2,6-diaminopimeloyl-D-ala-D-ala; Undecaprenyl diphosphate; Methanesulfonate; Nitrite; Nitrate; Nitric oxide; Oxaloacetate; Undecaprenyl diphosphate galactose-rhamnose-mannose-abequose-acetyl; Octanoate (n-C8:0); Orotate; Phenylacetic acid; (R)-Pantothenate; Propionate (n-C3:0); 1-Propanol; L-Prolinylglycine; Putrescine; Pyruvate; Sulfate; Urate; L-Tryptophan; L-Valine; Spermidine; Urea; D-Ribose; D-Sorbitol; Shikimate; Sulfur; Toluene; Thiosulfate; Undecaprenyl phosphate; Uracil; Xanthine; Xanthosine; D-Xylose.

Boundary reactions, cytosol, leaves the system: 2-Octaprenyl-6-hydroxyphenol; P-Cresol; 4-Hydroxy-benzyl alcohol; 5'-deoxyribose; Bis-molybdopterin guanine dinucleotide; Lipoate (protein bound); Siroheme.